Organism: Halodesulfurarchaeum formicicum HTSR1, genome GCF_001767315.1 (Euryarchaeota); 30 of 67 orthologous groups of one pathway present.

- DusA, tRNA-dihydrouridine synthase (COG0042; EC 1.3.1.91): HTSR_RS02620 (WP_070364480.1, 242 aa)
  (1) 5,6-dihydrouridine(20) in tRNA + NADP(+) = uridine(20) in tRNA + NADPH + H(+). (2) 5,6-dihydrouridine(20) in tRNA + NAD(+) = uridine(20) in tRNA + NADH + H(+)
- MiaB, tRNA A37 methylthiotransferase MiaB (COG0621; EC 2.8.4.3): HTSR_RS09140 (WP_070365680.1, 415 aa)
  N(6)-dimethylallyladenosine(37) in tRNA + (sulfur carrier)-SH + AH2 + 2 S-adenosyl-L-methionine = 2-methylsulfanyl-N(6)-dimethylallyladenosine(37) in tRNA + (sulfur carrier)-H + 5'-deoxyadenosine + L-methionine + A + S-adenosyl-L-homocysteine + 2 H(+)
- TsaC, tRNA A37 threonylcarbamoyladenosine synthetase subunit TsaC/SUA5/YrdC (COG0009; EC 2.7.7.87): HTSR_RS00320 (WP_070364059.1, 202 aa)
  L-threonine + hydrogencarbonate + ATP = L-threonylcarbamoyladenylate + diphosphate + H2O
- TsaD, tRNA A37 threonylcarbamoyltransferase TsaD (COG0533; EC 2.3.1.234): HTSR_RS09430 (WP_198400415.1, 525 aa)
  L-threonylcarbamoyladenylate + adenosine(37) in tRNA = N(6)-L-threonylcarbamoyladenosine(37) in tRNA + AMP + H(+)
- Bud32, tRNA A37 threonylcarbamoyltransferase component Bud32 (COG3642): HTSR_RS05475 (WP_070365000.1, 269 aa), HTSR_RS09430 (WP_198400415.1, 525 aa)
- Pcc1, tRNA A37 threonylcarbamoyladenosine modification (KEOPS) complex,  Pcc1 subunit (COG2892): HTSR_RS07280 (WP_070365340.1, 79 aa)
- Trm11, tRNA G10 N-methylase Trm11 (COG1041; EC 2.1.1.214): HTSR_RS00785 (WP_070364145.1, 322 aa)
  guanosine(10) in tRNA + S-adenosyl-L-methionine = N(2)-methylguanosine(10) in tRNA + S-adenosyl-L-homocysteine + H(+)
- QueD, 6-pyruvoyl-tetrahydropterin synthase (COG0720; EC 4.1.2.50): HTSR_RS04080 (WP_070364746.1, 131 aa)
  7,8-dihydroneopterin 3'-triphosphate + H2O = 6-carboxy-5,6,7,8-tetrahydropterin + triphosphate + acetaldehyde + 2 H(+)
- CCA1, tRNA nucleotidyltransferase (CCA-adding enzyme) (COG1746; EC 2.7.7.72): HTSR_RS08740 (WP_070365606.1, 451 aa)
  a tRNA precursor + 2 CTP + ATP = a tRNA with a 3' CCA end + 3 diphosphate
- Cgi121, tRNA threonylcarbamoyladenosine modification (KEOPS) complex,  Cgi121 subunit (COG1617): HTSR_RS00175 (WP_070364032.1, 163 aa)
- Gcd14, tRNA A58 N-methylase Trm61 (COG2519; EC 2.1.1.220): HTSR_RS06460 (WP_070365185.1, 239 aa)
  adenosine(58) in tRNA + S-adenosyl-L-methionine = N(1)-methyladenosine(58) in tRNA + S-adenosyl-L-homocysteine + H(+)
- Pus10, tRNA U54 and U55 pseudouridine synthase Pus10 (COG1258; EC 5.4.99.25): HTSR_RS00695 (WP_070364129.1, 431 aa)
  uridine(55) in tRNA = pseudouridine(55) in tRNA
- SEN2, tRNA splicing endonuclease subunit SEN34 (COG1676; EC 4.6.1.16): HTSR_RS00890 (WP_070364165.1, 351 aa)
  pretRNA = a 3'-half-tRNA molecule with a 5'-OH end + a 5'-half-tRNA molecule with a 2',3'-cyclic phosphate end + an intron with a 2',3'-cyclic phosphate and a 5'-hydroxyl terminus
- Tgt, Queuine/archaeosine tRNA-ribosyltransferase (COG0343; EC 2.4.2.29): HTSR_RS09600 (WP_070365763.1, 491 aa)
  7-aminomethyl-7-carbaguanine + guanosine(34) in tRNA = 7-aminomethyl-7-carbaguanosine(34) in tRNA + guanine
- TiaS, tRNA(Ile2) C34 agmatinyltransferase TiaS (COG1571; EC 6.3.4.22): HTSR_RS09205 (WP_070365693.1, 419 aa)
  cytidine(34) in tRNA(Ile2) + agmatine + ATP + H2O = 2-agmatinylcytidine(34) in tRNA(Ile2) + AMP + 2 phosphate + 2 H(+)
- TilS, tRNA(Ile)-lysidine synthase TilS/MesJ or tRNA-C32 2-thiocytidine synthase TtcA (COG0037; EC 6.3.4.19;EC 2.8.1.-): HTSR_RS07385 (WP_070365358.1, 319 aa)
  cytidine(34) in tRNA(Ile2) + L-lysine + ATP = lysidine(34) in tRNA(Ile2) + AMP + diphosphate + H(+)
- TmcA, tRNA(Met) C34 N-acetyltransferase TmcA (COG1444; EC 2.3.1.193): HTSR_RS03735 (WP_070364685.1, 747 aa)
  cytidine(34) in elongator tRNA(Met) + acetyl-CoA + ATP + H2O = N(4)-acetylcytidine(34) in elongator tRNA(Met) + ADP + phosphate + CoA + H(+)
- Trm4, tRNA-C34 or C48 C5-methylase Trm4/Trm9 (COG0144; EC:2.1.1.229;EC 2.1.1.-): HTSR_RS04750 (WP_070364871.1, 302 aa)
  5-(carboxymethyl)uridine(34) in tRNA + S-adenosyl-L-methionine = 5-(2-methoxy-2-oxoethyl)uridine(34) in tRNA + S-adenosyl-L-homocysteine
- Trm5, tRNA-G37 N-methylase Trm5 (COG2520; EC 2.1.1.228): HTSR_RS05190 (WP_070364949.1, 328 aa), HTSR_RS09895 (WP_070365820.1, 339 aa)
  guanosine(37) in tRNA + S-adenosyl-L-methionine = N(1)-methylguanosine(37) in tRNA + S-adenosyl-L-homocysteine + H(+)
- Trm7, tRNA-C32/G34 (ribose-2'-O)-methylase Trm7 (COG0293; EC 2.1.1.205): HTSR_RS09755 (WP_070365794.1, 254 aa)
  cytidine(32)/guanosine(34) in tRNA + 2 S-adenosyl-L-methionine = 2'-O-methylcytidine(32)/2'-O-methylguanosine(34) in tRNA + 2 S-adenosyl-L-homocysteine + 2 H(+)
- TrmJ, tRNA-C32,U32 (ribose-2'-O)-methylase TrmJ or a related methyltransferase (COG0565; EC 2.1.1.200): HTSR_RS05235 (WP_070364958.1, 241 aa)
  (1) cytidine(32) in tRNA + S-adenosyl-L-methionine = 2'-O-methylcytidine(32) in tRNA + S-adenosyl-L-homocysteine + H(+). (2) uridine(32) in tRNA + S-adenosyl-L-methionine = 2'-O-methyluridine(32) in tRNA + S-adenosyl-L-homocysteine + H(+)
- CmoB, tRNA-U34 carboxymethyltransferase CmoB (COG0500; EC 2.5.1.-): HTSR_RS04075 (WP_070364745.1, 283 aa)
- TrmO, tRNA (Thr-GGU) A37 N6-methylase (COG1720; EC 2.1.1.-): HTSR_RS05355 (WP_070364981.1, 130 aa), HTSR_RS08340 (WP_070365535.1, 145 aa), HTSR_RS10715 (WP_232502995.1, 345 aa)
- TrmR, tRNA 5-hydroxyU34 O-methylase TrmR/YrrM (COG4122; EC 2.1.1.-): HTSR_RS07590 (WP_070365397.1, 240 aa)
- TrmY, tRNA pseudouridine-54 N-methylase (COG1901; EC 2.1.1.257): HTSR_RS00705 (WP_070364131.1, 197 aa)
  pseudouridine(54) in tRNA + S-adenosyl-L-methionine = N(1)-methylpseudouridine(54) in tRNA + S-adenosyl-L-homocysteine + H(+)
- Trm1, tRNA-G26 N,N-dimethylase Trm1 (COG1867; EC 2.1.1.216): HTSR_RS09295 (WP_070365707.1, 371 aa)
  guanosine(26) in tRNA + 2 S-adenosyl-L-methionine = N(2)-dimethylguanosine(26) in tRNA + 2 S-adenosyl-L-homocysteine + 2 H(+)
- TruA, tRNA-U38,U39,U40 pseudouridine synthase TruA (COG0101; EC 5.4.99.12): HTSR_RS00600 (WP_070364110.1, 271 aa)
  uridine(38/39/40) in tRNA = pseudouridine(38/39/40) in tRNA
- TruB, tRNA-U55 pseudouridine synthase TruB (COG0130; EC 5.4.99.25): HTSR_RS02220 (WP_070364407.1, 295 aa)
  uridine(55) in tRNA = pseudouridine(55) in tRNA
- TruD, tRNA(Glu) U13 pseudouridine synthase TruD (COG0585; EC 5.4.99.27): HTSR_RS07255 (WP_070365335.1, 435 aa)
  uridine(13) in tRNA = pseudouridine(13) in tRNA
- Tyw1, Wyosine [tRNA(Phe)-imidazoG37] synthetase (COG0731; EC 4.1.3.44): HTSR_RS00035 (WP_070365877.1, 314 aa), HTSR_RS08805 (WP_070365617.1, 306 aa)
  N(1)-methylguanosine(37) in tRNA(Phe) + pyruvate + S-adenosyl-L-methionine = 4-demethylwyosine(37) in tRNA(Phe) + 5'-deoxyadenosine + L-methionine + CO2 + H2O
Not found in this genome: MiaA (COG0324), MiaE (COG4445), TsaB (COG1214), TsaE (COG0802), TcdA (COG1179), TrmB (COG0220), TrmD (COG0336), MnmA (COG0482), MnmC (COG4121), MnmE (COG0486), MnmG (COG0445), PcnB (COG0617), QueA (COG0809), QueC (COG0603), QueE (COG0602), QueFC (COG0780), QueG (COG1600), SelU (COG2603), SpoU (COG0566), TadA (COG0590), Tan1 (COG1818), RluF (COG1187), Thg1 (COG4021), TmcAL (COG1323), Trl1 (COG5324), TrmA (COG2265), TrmFO (COG1206), Dcm (COG0270), CmoM (COG2227), TapT (COG1187), TrmK (COG2384), TrmL (COG0219), TrmN6 (COG4123), Trm10 (COG2419), Trm14 (COG0116), Tyw3 (COG1590),  (COG2117)

Pathway or system: tRNA modification.
